# Phosphotransferase system (PTS) - Kroppenstedtia pulmonis
KEGG pathway kpul02060
Organism: Kroppenstedtia pulmonis (Prokaryotes > Bacteria > Bacilli > Kroppenstedtia)
The steps and any description are KEGG's general ones. This genome's genes are matched to them by orthology.
Only part of this genome's gene assignments is listed here.
Class: Environmental Information Processing > Membrane transport

The phosphoenolpyruvate (PEP)-dependent phosphotransferase system (PTS) is a major mechanism used by bacteria for uptake of carbohydrates, particularly hexoses, hexitols, and disaccharides, where the source of energy is from PEP. The PTS consists of two general components, enzyme I (EI) and histidine phosphocarrier protein (HPr), and of membrane-bound sugar specific permeases (enzymes II). Each enzyme II (EII) complex consists of one or two hydrophobic integral membrane domains (domains C and D) and two hydrophilic domains (domains A and B). EII complexes may exist as distinct proteins or as a single multidomain protein. The PTS catalyzes the uptake of carbohydrates and their conversion into their respective phosphoesters during transport. There are four successive phosphoryl transfers in the PTS. Initial autophosphorylation of EI, using PEP as a substrate, is followed by transfer of the phosphoryl group from EI to HPr. EIIA catalyzes the self-phosphoryl transfer from HPr after which the phosphoryl group is transferred to histidine or cysteine residues of EIIB. The sugar is transported through the membrane-bound EIIC and is phosphorylated by the appropriate sugar-specific EIIB.

Interactions and regulation (reference wiring, genes placed by orthology):
  Key: -> activation, -| inhibition, => induced expression, =| repressed expression, --- binding, -+- dissociation, ..> indirect effect, -/- lost interaction, ... state change.
  D-Glucose is linked to GXN76_01840 [crr] (relation type not given)
  GXN76_01840 [crr] is linked to D-Glucose 6-phosphate (relation type not given)
  Maltose/D-Glucose is linked to GXN76_01840 [crr] (relation type not given)
  GXN76_01840 [crr] is linked to Maltose 6'-phosphate/D-Glucose 6-phosphate (relation type not given)
  D-Glucose/D-Glucoside is linked to GXN76_04655 [ptsG] (relation type not given)
  GXN76_04655 [ptsG] is linked to D-Glucose 6-phosphate (relation type not given)
  Sucrose is linked to GXN76_01530 [scrA] (relation type not given)
  GXN76_01530 [scrA] is linked to Sucrose 6-phosphate (relation type not given)
  Arbutin/Salicin/Cellobiose is linked to GXN76_01840 [crr] (relation type not given)
  GXN76_01840 [crr] is linked to Arbutin 6-phosphate/Salicin 6-phosphate/6-Phospho-beta-D-glucosyl-(1,4)-D-glucose (relation type not given)
  alpha,alpha-Trehalose is linked to GXN76_01840 [crr] (relation type not given)
  GXN76_01840 [crr] is linked to alpha,alpha'-Trehalose 6-phosphate (relation type not given)
  N-Acetylmuramate is linked to GXN76_01840 [crr] (relation type not given)
  GXN76_01840 [crr] is linked to N-Acetylmuramic acid 6-phosphate (relation type not given)
  Cellobiose/Chitobiose is linked to GXN76_01380 [celB]/GXN76_14105 [celB] (relation type not given)
  GXN76_01380 [celB]/GXN76_14105 [celB] is linked to N,N'-Diacetylchitobiose 6'-phosphate/6-Phospho-beta-D-glucosyl-(1,4)-D-glucose (relation type not given)

Genes:
  GXN76_01380: PTS sugar transporter subunit IIC [K02761]
  GXN76_14105: PTS sugar transporter subunit IIC [K02761]
  GXN76_01840: PTS glucose transporter subunit IIA [K02777; EC 2.7.1.-]
  GXN76_01530: PTS transporter subunit EIIC [K02810; EC 2.7.1.211]
  ptsP (GXN76_01935): phosphoenolpyruvate-protein phosphotransferase (PTS system enzyme I) [K08483; EC 2.7.3.9]
  GXN76_04655: PTS transporter subunit EIIC [K20118; EC 2.7.1.199]
